L-homocysteine biosynthesis in Corynebacterium qintianiae

Class: Amino-acid biosynthesis. Proteins placed by automatic annotation (unreviewed entries).

Sub-pathway: L-homocysteine from S-adenosyl-L-homocysteine
Step 1 of 1: adenosylhomocysteinase (EC 3.13.2.1). Genes: ahcY (G7Y29_02515, A0A7T0PG52)
  S-adenosyl-L-homocysteine + H2O = L-homocysteine + adenosine [RHEA:21708]
